MapMan bin: RNA biosynthesis > RNA polymerase II-dependent transcription > transcription termination > helicase (SEN1)
Species: Oryza sativa Kitaake
Database: MapMan bin assignment (PLAZA 5.0)
Identifier: 15.3.6.1
Parent bin: RNA biosynthesis > RNA polymerase II-dependent transcription > transcription termination

Genes assigned to this bin (1):
- OsKitaake09g151200
